1,6-anhydro-N-acetylmuramate degradation in Thiomicrospira cyclica ALM1

Class: Amino-sugar metabolism. Proteins placed by automatic annotation (unreviewed entries).

Member: anhydro-N-acetylmuramic acid kinase (EC 2.7.1.170). Genes: anmK (Thicy_1190, F6D8V7)
  1,6-anhydro-N-acetyl-beta-muramate + ATP + H2O = N-acetyl-D-muramate 6-phosphate + ADP + H(+) [RHEA:24952]
